Pentose phosphate pathway in unclassified Lachnospiraceae (metagenomic species pangenome msp_0332)
Subsystem of Gut microbiome atlas model msp_0332, a genome-scale metabolic model of unclassified Lachnospiraceae (metagenomic species pangenome msp_0332). It holds 15 reactions.
The model file names no subsystems; reactions are grouped by the subsystem or pathway that their identifiers have in BiGG, VMH, KEGG or MetaCyc, so a group may be only a fragment of its pathway.

1. ATP:D-ribose 5-phosphotransferase (rxn00772), EC 2.7.1.15
   ATP + D-Ribose -> ADP + ribose-5-phosphate  (cytosol)

2. ATP:D-ribose-5-phosphate pyrophosphotransferase (rxn00770), EC 2.7.6.1
   ATP + ribose-5-phosphate -> AMP + PRPP  (cytosol)

3. D-Ribose-5-phosphate ketol-isomerase (rxn00777), EC 5.3.1.6
   ribose-5-phosphate <-> D-Ribulose5-phosphate  (cytosol)

4. D-Ribulose-5-phosphate 3-epimerase (rxn01116), EC 5.1.3.1
   D-Ribulose5-phosphate <-> D-Xylulose5-phosphate  (cytosol)

5. D-Ribose 1,5-phosphomutase (rxn00778), EC 5.4.2.2, 5.4.2.7
   Ribose 1-phosphate <-> ribose-5-phosphate  (cytosol)

6. beta-D-Glucose:NAD+ 1-oxoreductase (rxn01108), EC 1.1.1.47
   NAD + beta-D-Glucose <-> NADH + H+ + Gluconolactone  (cytosol)

7. beta-D-Glucose:NADP+ 1-oxoreductase (rxn01109), EC 1.1.1.47
   NADP + beta-D-Glucose <-> NADPH + H+ + Gluconolactone  (cytosol)

8. ATP:2-dehydro-3-deoxy-D-gluconate 6-phosphotransferase (rxn01123), EC 2.7.1.45
   ATP + 2-keto-3-deoxygluconate -> ADP + 2-Keto-3-deoxy-6-phosphogluconate  (cytosol)

9. 2-dehydro-3-deoxy-D-gluconate-6-phosphate (rxn03884), EC 4.1.2.14
   2-Keto-3-deoxy-6-phosphogluconate <-> Pyruvate + Glyceraldehyde3-phosphate  (cytosol)

10. 2-Deoxy-D-ribose-5-phosphate acetaldehyde-lyase (rxn00784), EC 4.1.2.4
   deoxyribose-5-phosphate <-> Acetaldehyde + Glyceraldehyde3-phosphate  (cytosol)

11. Sedoheptulose-7-phosphate:D-glyceraldehyde-3-phosphate (rxn01200), EC 2.2.1.1
   Glyceraldehyde3-phosphate + Sedoheptulose7-phosphate -> ribose-5-phosphate + D-Xylulose5-phosphate  (cytosol)

12. Sedoheptulose-7-phosphate:D-glyceraldehyde-3-phosphate (rxn01333), EC 2.2.1.2
   Glyceraldehyde3-phosphate + Sedoheptulose7-phosphate <-> D-fructose-6-phosphate + D-Erythrose4-phosphate  (cytosol)

13. 6-Phospho-D-glucono-1,5-lactone lactonohydrolase (rxn01476), EC 3.1.1.31
   H2O + 6-phospho-D-glucono-1-5-lactone -> H+ + 6-Phospho-D-gluconate  (cytosol)

14. 2-Deoxy-D-ribose 1-phosphate 1,5-phosphomutase (rxn01986), EC 5.4.2.7
   deoxyribose-1-phosphate <-> deoxyribose-5-phosphate  (cytosol)

15. glycerate kinase (rxn08647), EC 2.7.1.31
   ATP + Glycerate -> ADP + 2-Phospho-D-glycerate  (cytosol)